L-lysine biosynthesis via DAP pathway in Paenirhodobacter hankyongi

Class: Amino-acid biosynthesis. Proteins placed by automatic annotation (unreviewed entries).

Sub-pathway: (S)-tetrahydrodipicolinate from L-aspartate
Step 1 of 4: aspartate kinase (EC 2.7.2.4). Genes: DYS74_05675 (A0A421BSW3)
  L-aspartate + ATP = 4-phospho-L-aspartate + ADP [RHEA:23776]
Step 2 of 4: aspartate-semialdehyde dehydrogenase (EC 1.2.1.11). Genes: asd (DYS74_06205, A0A421BT92)
  L-aspartate 4-semialdehyde + phosphate + NADP(+) = 4-phospho-L-aspartate + NADPH + H(+) [RHEA:24284]
Step 3 of 4: 4-hydroxy-tetrahydrodipicolinate synthase (EC 4.3.3.7). Genes: dapA (DYS74_10355, A0A421BPC7)
  L-aspartate 4-semialdehyde + pyruvate = (2S,4S)-4-hydroxy-2,3,4,5-tetrahydrodipicolinate + H2O + H(+) [RHEA:34171]
Step 4 of 4: 4-hydroxy-tetrahydrodipicolinate reductase (EC 1.17.1.8). Genes: dapB (DYS74_02320, A0A421BVD4)
  (S)-2,3,4,5-tetrahydrodipicolinate + NADP(+) + H2O = (2S,4S)-4-hydroxy-2,3,4,5-tetrahydrodipicolinate + NADPH + H(+) [RHEA:35331]
  (S)-2,3,4,5-tetrahydrodipicolinate + NAD(+) + H2O = (2S,4S)-4-hydroxy-2,3,4,5-tetrahydrodipicolinate + NADH + H(+) [RHEA:35323]

Sub-pathway: LL-2,6-diaminopimelate from (S)-tetrahydrodipicolinate (succinylase route)
Step 1 of 3: 2,3,4,5-tetrahydropyridine-2,6-dicarboxylate N-succinyltransferase (EC 2.3.1.117). Genes: dapD (DYS74_02495, A0A421BVX3)
  (S)-2,3,4,5-tetrahydrodipicolinate + succinyl-CoA + H2O = (S)-2-succinylamino-6-oxoheptanedioate + CoA [RHEA:17325]
Step 3 of 3: succinyl-diaminopimelate desuccinylase (EC 3.5.1.18). Genes: dapE (DYS74_12910, A0A421BMG5), DYS74_00055 (A0A421BWP3)
  N-succinyl-(2S,6S)-2,6-diaminopimelate + H2O = (2S,6S)-2,6-diaminopimelate + succinate [RHEA:22608]

Sub-pathway: DL-2,6-diaminopimelate from LL-2,6-diaminopimelate
Step 1 of 1: diaminopimelate epimerase (EC 5.1.1.7). Genes: dapF (DYS74_14060, A0A421BLT9)
  (2S,6S)-2,6-diaminopimelate = meso-2,6-diaminopimelate [RHEA:15393]

Sub-pathway: L-lysine from DL-2,6-diaminopimelate
Step 1 of 1: diaminopimelate decarboxylase (EC 4.1.1.20). Genes: lysA (DYS74_00640, A0A421BWZ7)
  meso-2,6-diaminopimelate + H(+) = L-lysine + CO2 [RHEA:15101]
